MapMan bin: Protein homeostasis > autophagy > phagophore expansion > ATG8-binding cargo receptor activities > cargo receptor protein (PUX7/8/9/13)
Species: Brassica rapa
Database: MapMan bin assignment (PLAZA 5.0)
Identifier: 19.3.3.1.4
Parent bin: Protein homeostasis > autophagy > phagophore expansion > ATG8-binding cargo receptor activities

Genes assigned to this bin (6):
BraA06t24241Z, BraA04t16478Z, BraA08t35114Z, BraA02t07602Z, BraA09t38307Z, BraA03t12374Z
